A KEGG organism pathway
Organism: Austrofundulus limnaeus (annual killifish) (Eukaryotes > Animals > Fishes > other Teleostei)
Projected from a reference pathway through KEGG orthologs, so not all of it need apply to this organism.

## Interactions and regulation (reference wiring, genes placed by orthology)
- Key: -> activation, -| inhibition, => induced expression, =| repressed expression, --- binding, -+- dissociation, ..> indirect effect, -/- lost interaction, ... state change.
- tnfrsf1a -> fadd
- fadd -> casp10/casp8/106512618 [CASP8]
- casp10/casp8/106512618 [CASP8] -> casp7/106513803 [CASP7]
- bcl2l11 -| bcl2b/bcl2l1/106531394 [BCL2L1]
- bcl2b/bcl2l1/106531394 [BCL2L1] -| zgc:153993/106528358 [BAX]/106528364 [BAX]
- diablo/106529727 [DIABLO] -| birc2/birc5b/birc5a
- birc2/birc5b/birc5a -| casp9; casp7/106513803 [CASP7]; casp3a/106532390 [CASP3]/106532391 [CASP3]
- casp9 -> casp7/106513803 [CASP7]; casp3a/106532390 [CASP3]/106532391 [CASP3]
- 106521377 [HTRA2] -| birc2/birc5b/birc5a
- septin4b/septin4a -| birc2/birc5b/birc5a
- 106533922 [CYC] -> apaf1
- apaf1 -> casp9
- mapk10/mapk9/mapk8a -> apaf1 (indirect effect)
- birc7 -| casp7/106513803 [CASP7]
- nradd/ngfrb/ngfra -> fadd

## Genes
- apaf1 (106514788): apoptotic protease-activating factor [K02084]
- zgc:153993 (106526563): apoptosis regulator BAX-like isoform X1 [K02159]
- 106528358: apoptosis regulator BAX-like [K02159]
- 106528364: apoptosis regulator BAX-like [K02159]
- bcl2b (106534253): apoptosis regulator Bcl-2 [K02161]
- casp3a (106525841): caspase-3-like [K02187; EC 3.4.22.56]
- 106532390: caspase-3-like [K02187; EC 3.4.22.56]
- 106532391: LOW QUALITY PROTEIN: caspase-3-like [K02187; EC 3.4.22.56]
- fadd (106526561): FAS-associated death domain protein [K02373]
- boka (106532028): Bcl-2-related ovarian killer protein [K02561]
- bokb (106534591): Bcl-2-related ovarian killer protein [K02561]
- nradd (106517788): tumor necrosis factor receptor superfamily member 16-like [K02583]
- ngfrb (106521396): tumor necrosis factor receptor superfamily member 16-like [K02583]
- ngfra (106527237): tumor necrosis factor receptor superfamily member 16 [K02583]
- tnfrsf1a (106529152): tumor necrosis factor receptor superfamily member 1A [K03158]
- 106513803: caspase-7-like [K04397; EC 3.4.22.60]
- casp7 (106516949): caspase-7 isoform X1 [K04397; EC 3.4.22.60]
- 106512618: caspase-8-like [K04398; EC 3.4.22.61]
- casp10 (106512902): caspase-8-like [K04398; EC 3.4.22.61]
- casp8 (106517939): caspase-8-like [K04398; EC 3.4.22.61]
- casp9 (106513111): caspase-9 [K04399; EC 3.4.22.62]
- mapk10 (106516220): mitogen-activated protein kinase 10 isoform X1 [K04440; EC 2.7.11.24]
- mapk9 (106517558): mitogen-activated protein kinase 9-like isoform X1 [K04440; EC 2.7.11.24]
- mapk8a (106524736): mitogen-activated protein kinase 8 [K04440; EC 2.7.11.24]
- 106531394: bcl-2-like protein 1 [K04570]
- bcl2l1 (106532189): bcl-2-like protein 1 [K04570]
- becn1 (106521426): beclin-1 [K08334]
- 106521377: serine protease HTRA2, mitochondrial-like [K08669; EC 3.4.21.108]
- birc5b (106522649): baculoviral IAP repeat-containing protein 5.1-A-like isoform X1 [K08731]
- birc5a (106528792): baculoviral IAP repeat-containing protein 5.2-like [K08731]
- 106533922: cytochrome c isoform X1 [K08738]
- 106529727: diablo homolog, mitochondrial-like isoform X1 [K10522]
- diablo (106529743): diablo homolog, mitochondrial [K10522]
- 106535036: baculoviral IAP repeat-containing protein 6-like isoform X5 [K10586; EC 2.3.2.23]
- birc2 (106514085): baculoviral IAP repeat-containing protein 2 isoform X1 [K16060]
- birc7 (106523402): baculoviral IAP repeat-containing protein 7 isoform X1 [K16061]
- bcl2l11 (106515385): Bcl-2-like protein 11 [K16341]
- septin4b (106515474): septin-5-like [K16943]
- septin4a (106523470): septin-5-like isoform X1 [K16943]

Name of this pathway: Apoptosis - multiple species - Austrofundulus limnaeus (annual killifish)
KEGG pathway alim04215
Class: Cellular Processes > Cell growth and death
